EMBL GEMs Burkholderia gladioli ATCC 10248: Methylglyoxal Metabolism
Organism: Burkholderia gladioli ATCC 10248
5 reactions and 11 genes.
The model file names no subsystems; reactions are grouped by the subsystem or pathway that their identifiers have in BiGG, VMH, KEGG or MetaCyc, so a group may be only a fragment of its pathway.

1. Methylglyoxal synthase, EC 4.2.3.3
   Dihydroxyacetone phosphate → Methylglyoxal + Phosphate  (cytosol)
   Genes: JKG63_RS14070 [WP_013698906_1] or JKG63_RS10270 [WP_036051407_1] (can also be spontaneous)

2. Aldose reductase (methylglyoxal), EC 1.1.1.-
   H+ + Methylglyoxal + Nicotinamide adenine dinucleotide phosphate - reduced → Acetol + Nicotinamide adenine dinucleotide phosphate  (cytosol)
   Genes: mgrA [WP_013699700_1] or WP_036049461.1 or JKG63_RS13645 [WP_036049904_1] or WP_036052062.1

3. L-Lactaldehyde:NADP+ 1-oxidoreductase, EC 1.2.1.49
   H+ + Methylglyoxal + Nicotinamide adenine dinucleotide phosphate - reduced → L-Lactaldehyde + Nicotinamide adenine dinucleotide phosphate  (cytosol)
   Genes: WP_036051139.1

4. Lactoylglutathione lyase, EC 4.4.1.5
   Reduced glutathione + Methylglyoxal → (R)-S-Lactoylglutathione  (cytosol)
   Genes: gloA [WP_013699336_1] or JKG63_RS17575 [WP_025099385_1]

5. Hydroxyacylglutathione hydrolase, EC 3.1.2.6
   H2O + (R)-S-Lactoylglutathione → Reduced glutathione + H+ + D-Lactate  (cytosol)
   Genes: WP_036052042.1 or WP_042284815.1